One subsystem of EMBL GEMs Leadbetterella byssophila DSM 17132, a genome-scale metabolic model of Leadbetterella byssophila DSM 17132: 16 reactions and 8 genes.
The model file names no subsystems; reactions are grouped by the subsystem or pathway that their identifiers have in BiGG, VMH, KEGG or MetaCyc, so a group may be only a fragment of its pathway.

- L-Lysine + O2 → CO2 + H+ + H2O + 5-Aminopentanamide in the cytosol. Lysine oxygenase (EC 1.13.12.2), no gene assigned.
- H2O + 5-Aminopentanamide → 5-Aminopentanoate + Ammonia in the cytosol. APENTAMAH (EC 3.5.1.30), encoded by WP_083794595.1.
- 2-Oxoglutarate + 5-Aminopentanoate ⇌ L-Glutamate + 5-Oxopentanoate in the cytosol. 5-aminopentanoate:2-oxoglutarate aminotransferase (EC 2.6.1.48), no gene assigned.
- L-Glutamate + 2 Oxoadipate ⇌ 2-Oxoglutarate + L 2 Aminoadipate in the cytosol. 2 aminoadipate transaminase (EC 2.6.1.39), no gene assigned.
- 2-Oxoglutarate + D-Lysine ⇌ D-Glutamate + 6-Amino-2-oxohexanoate in the cytosol. D Lysine2 oxoglutarate aminotransferase, no gene assigned.
- 6-Amino-2-oxohexanoate ⇌ H2O + Delta1-Piperideine-2-carboxylate in the cytosol. PPD2CSPp spontaneous cyclization reaction, no gene assigned.
- H+ + Nicotinamide adenine dinucleotide phosphate - reduced + Delta1-Piperideine-2-carboxylate → Nicotinamide adenine dinucleotide phosphate + L-Pipecolate in the cytosol. L PipecolateNADP 2 oxidoreductase (EC 1.5.1.21), no gene assigned.
- O2 + L-Pipecolate → H+ + Hydrogen peroxide + 2,3,4,5-Tetrahydropyridine-2-carboxylate in the cytosol. L Pipecolateoxygen 1 6 oxidoreductase (EC 1.5.3.7), encoded by WP_013408406.1.
- H+ + H2O + 2,3,4,5-Tetrahydropyridine-2-carboxylate ⇌ L 2 Aminoadipate 6 semialdehyde in the cytosol. AAPSAS (EC 1.2.1.31, 1.4.1.18), no gene assigned.
- H2O + Nicotinamide adenine dinucleotide + L 2 Aminoadipate 6 semialdehyde → 2 H+ + Nicotinamide adenine dinucleotide - reduced + L 2 Aminoadipate in the cytosol. L-aminoadipate-semialdehyde dehydrogenase (NADH) (EC 1.2.1.31), encoded by WP_013407097.1.
- H2O + Nicotinamide adenine dinucleotide + 5-Oxopentanoate → 2 H+ + Nicotinamide adenine dinucleotide - reduced + Glutarate in the cytosol. Glutarate-semialdehyde:NAD+ oxidoreductase (EC 1.2.1.20), encoded by WP_013407074.1 or WP_013408531.1.
- ATP + Coenzyme A + Glutarate → ADP + Phosphate + Glutaryl-CoA in the cytosol. Glutaryl-CoA synthetase (EC 6.2.1.6), encoded by WP_013408331.1.
- Flavin adenine dinucleotide oxidized + H+ + Glutaryl-CoA → Crotonoyl-CoA + CO2 + Flavin adenine dinucleotide reduced in the cytosol. Glutaryl-CoA dehydrogenase (citosol) (EC 1.3.99.7), no gene assigned.
- L-Lysine ⇌ D-Lysine in the cytosol. Lysine racemase (EC 5.1.1.9), no gene assigned.
- H+ + 2 Oxoadipate + Lipoamide → CO2 + S-Glutaryldihydrolipoamide in the cytosol. 2 Oxoadipatelipoamde 2 oxidoreductase decarboxylating and acceptor succinylating (EC 1.2.4.2), encoded by WP_013410161.1.
- Coenzyme A + S-Glutaryldihydrolipoamide → Dihydrolipoamide + Glutaryl-CoA in the cytosol. Glutaryl CoAdihydrolipoamide S succinyltransferase (EC 2.3.1.61), encoded by WP_013410160.1.

Genes: WP_013407097.1, WP_083794595.1, WP_013408331.1, WP_013410160.1, WP_013408406.1, WP_013410161.1, WP_013407074.1, WP_013408531.1

Subsystem: Lysine metabolism